Organism: Cedecea lapagei. Proteins placed by automatic annotation (unreviewed entries).

Sub-pathway: malonyl-CoA from acetyl-CoA
Step 1 of 1: biotin carboxylase (EC 6.3.4.14). Genes: accC_1 (NCTC11466_00287, A0A447UWX1)
  N(6)-biotinyl-L-lysyl-[protein] + hydrogencarbonate + ATP = N(6)-carboxybiotinyl-L-lysyl-[protein] + ADP + phosphate + H(+) [RHEA:13501]
Step 1 of 1: acetyl-CoA carboxytransferase (EC 2.1.3.15). Genes: accA (NCTC11466_03742, A0A3S4JDV6), accD_1 (NCTC11466_01269, A0A447UZK0)
  N(6)-carboxybiotinyl-L-lysyl-[protein] + acetyl-CoA = N(6)-biotinyl-L-lysyl-[protein] + malonyl-CoA [RHEA:54728]

Pathway: malonyl-CoA biosynthesis (lipid metabolism) in Cedecea lapagei.
